L-proline degradation into L-glutamate in Halogranum rubrum

Class: Amino-acid degradation. Proteins placed by automatic annotation (unreviewed entries).

Sub-pathway: L-glutamate from L-proline
Step 1 of 2: proline dehydrogenase (EC 1.5.5.2). Genes: SAMN04487950_0423 (A0A1I4BA03), SAMN04487950_3053 (A0A1I4G556)
  L-proline + a quinone = (S)-1-pyrroline-5-carboxylate + a quinol + H(+) [RHEA:23784]
